A KEGG organism pathway
Organism: Actinobacillus succinogenes (Prokaryotes > Bacteria > other Gammaproteobacteria > Actinobacillus)
Derived from the reference map by orthology, which does not show that the pathway is active here.

## Interactions and regulation (reference wiring, genes placed by orthology)
  Key: -> activation, -| inhibition, => induced expression, =| repressed expression, --- binding, -+- dissociation, ..> indirect effect, -/- lost interaction, ... state change.
  Asuc_0995 [ptsI] -> Asuc_0994 [ptsH] (phosphorylation)
  Asuc_0994 [ptsH] -> Asuc_0996 [crr]/Asuc_0127 [crr]; Asuc_0914 [scrA]; Asuc_0975 [bglF]; Asuc_0455 [mtlA]; the complex of Asuc_0288 [manZ]/Asuc_0936 [manZ] + Asuc_0287 [manY]/Asuc_0937 [manY] + Asuc_0286 [manX]/Asuc_0938 [manX]; the complex of Asuc_0435 [srlE] + Asuc_0436 [srlB] + Asuc_0434 [srlA]; the complex of Asuc_0238 [ulaB]/Asuc_0508 [ulaA] + Asuc_0239 [ulaC] + Asuc_0509 [ulaB]/Asuc_0238 [ulaB] (phosphorylation)
  Asuc_0996 [crr]/Asuc_0127 [crr] is linked to D-Glucose 6-phosphate (relation type not given)
  The complex of Asuc_0288 [manZ]/Asuc_0936 [manZ] + Asuc_0287 [manY]/Asuc_0937 [manY] + Asuc_0286 [manX]/Asuc_0938 [manX] is linked to D-Mannose 6-phosphate (relation type not given)
  Asuc_0996 [crr]/Asuc_0127 [crr] is linked to Maltose 6'-phosphate/D-Glucose 6-phosphate (relation type not given)
  Asuc_0975 [bglF] is linked to Arbutin 6-phosphate/Salicin 6-phosphate (relation type not given)
  Asuc_0914 [scrA] is linked to Sucrose 6-phosphate (relation type not given)
  Asuc_0996 [crr]/Asuc_0127 [crr] is linked to Arbutin 6-phosphate/Salicin 6-phosphate/6-Phospho-beta-D-glucosyl-(1,4)-D-glucose (relation type not given)
  Asuc_0996 [crr]/Asuc_0127 [crr] is linked to N-Acetylmuramic acid 6-phosphate (relation type not given)
  Asuc_0996 [crr]/Asuc_0127 [crr] is linked to alpha,alpha'-Trehalose 6-phosphate (relation type not given)
  The complex of Asuc_0435 [srlE] + Asuc_0436 [srlB] + Asuc_0434 [srlA] is linked to Sorbitol 6-phosphate (relation type not given)
  Asuc_0455 [mtlA] is linked to D-Mannitol 1-phosphate (relation type not given)
  The complex of Asuc_0238 [ulaB]/Asuc_0508 [ulaA] + Asuc_0239 [ulaC] + Asuc_0509 [ulaB]/Asuc_0238 [ulaB] is linked to L-Ascorbate 6-phosphate (relation type not given)
  Asuc_0995 [ptsI] -> Asuc_0087 [fruB]/Asuc_0994 [ptsH] (phosphorylation)
  Asuc_0087 [fruB]/Asuc_0994 [ptsH] -> Asuc_0587 [fruA]/Asuc_0085 [fruA]/Asuc_0586 [fruAb] (phosphorylation)
  D-Glucose is linked to Asuc_0996 [crr]/Asuc_0127 [crr] (relation type not given)
  D-Mannose is linked to the complex of Asuc_0288 [manZ]/Asuc_0936 [manZ] + Asuc_0287 [manY]/Asuc_0937 [manY] + Asuc_0286 [manX]/Asuc_0938 [manX] (relation type not given)
  Asuc_0086 [fruK] is linked to beta-D-Fructose 1,6-bisphosphate (relation type not given)
  Maltose/D-Glucose is linked to Asuc_0996 [crr]/Asuc_0127 [crr] (relation type not given)
  Sucrose is linked to Asuc_0914 [scrA] (relation type not given)
  Arbutin/Salicin is linked to Asuc_0975 [bglF] (relation type not given)
  Arbutin/Salicin/Cellobiose is linked to Asuc_0996 [crr]/Asuc_0127 [crr] (relation type not given)
  Nitrogen is linked to Asuc_0929 [ptsN] (relation type not given)
  alpha,alpha-Trehalose is linked to Asuc_0996 [crr]/Asuc_0127 [crr] (relation type not given)
  N-Acetylmuramate is linked to Asuc_0996 [crr]/Asuc_0127 [crr] (relation type not given)
  D-Sorbitol is linked to the complex of Asuc_0435 [srlE] + Asuc_0436 [srlB] + Asuc_0434 [srlA] (relation type not given)
  Mannitol is linked to Asuc_0455 [mtlA] (relation type not given)
  Ascorbate is linked to the complex of Asuc_0238 [ulaB]/Asuc_0508 [ulaA] + Asuc_0239 [ulaC] + Asuc_0509 [ulaB]/Asuc_0238 [ulaB] (relation type not given)

## Genes
  Asuc_0995: phosphoenolpyruvate-protein phosphotransferase [K08483; EC 2.7.3.9]
  Asuc_0994: Phosphotransferase system, phosphocarrier protein HPr [K02784]
  Asuc_0996: PTS system, glucose subfamily, IIA subunit [K02777; EC 2.7.1.-]
  Asuc_0127: PTS system, glucose subfamily, IIA subunit [K02777; EC 2.7.1.-]
  Asuc_0914: PTS system, sucrose-specific IIBC subunit [K02810; EC 2.7.1.211]
  Asuc_0975: PTS system, beta-glucoside-specific IIABC subunit [K02757; EC 2.7.1.-]
  Asuc_0455: PTS system, mannitol-specific IIC subunit [K02800; EC 2.7.1.197]
  Asuc_0286: PTS system, mannose/fructose/sorbose family, IIA subunit [K02794; EC 2.7.1.191]
  Asuc_0938: PTS system, mannose/fructose/sorbose family, IIB subunit [K02794; EC 2.7.1.191]
  Asuc_0287: PTS system, mannose/fructose/sorbose family, IIC subunit [K02795]
  Asuc_0937: PTS system, mannose/fructose/sorbose family, IIC subunit [K02795]
  Asuc_0288: PTS system, mannose/fructose/sorbose family, IID subunit [K02796]
  Asuc_0936: PTS system, mannose/fructose/sorbose family, IID subunit [K02796]
  Asuc_0436: PTS system glucitol/sorbitol-specific IIA component [K02781; EC 2.7.1.198]
  Asuc_0435: PTS system, glucitol/sorbitol-specific, IIBC subunit [K02782; EC 2.7.1.198]
  Asuc_0434: PTS system, glucitol/sorbitol-specific, IIC subunit [K02783]
  Asuc_0239: putative PTS IIA-like nitrogen-regulatory protein PtsN [K02821; EC 2.7.1.194]
  Asuc_0509: phosphotransferase system lactose/cellobiose-specific IIB subunit [K02822; EC 2.7.1.194]
  Asuc_0238: putative sugar-specific permease SgaT/UlaA [K02822, K03475; EC 2.7.1.194]
  Asuc_0508: putative sugar-specific permease SgaT/UlaA [K03475]
  Asuc_0087: phosphocarrier, HPr family [K11183; EC 2.7.1.202]
  Asuc_0587: PTS system, fructose subfamily, IIC subunit [K02770; EC 2.7.1.202]
  Asuc_0085: PTS system, fructose subfamily, IIC subunit [K02770; EC 2.7.1.202]
  Asuc_0586: PTS system, fructose-specific, IIB subunnit [K02769; EC 2.7.1.202]
  Asuc_0086: 1-phosphofructokinase [K00882; EC 2.7.1.56]
  Asuc_0929: PTS IIA-like nitrogen-regulatory protein PtsN [K02806; EC 2.7.1.-]

## Compounds on the reference map, across all species
Pyruvate; D-Glucose; Ascorbate; Phosphoenolpyruvate; Sucrose; D-Glucose 6-phosphate; D-Fructose; N-Acetyl-D-glucosamine; D-Mannose; Cellobiose; Maltose; Lactose; D-Mannose 6-phosphate; D-Glucosamine; D-Glucosamine 6-phosphate; N-Acetyl-D-glucosamine 6-phosphate; Mannitol; D-Mannitol 1-phosphate; alpha,alpha'-Trehalose 6-phosphate; Nitrogen; D-Sorbitol; beta-D-Glucoside; alpha,alpha-Trehalose; D-Fructose 1-phosphate; Sorbitol 6-phosphate; N-Acetyl-D-galactosamine; Phospho-beta-D-glucoside; Salicin; Sorbose; Galactitol; D-Galactosamine; N-Acetylmuramate; Sorbose 1-phosphate; Lactose 6'-phosphate; Maltose 6-phosphate; Arbutin; Arbutin 6-phosphate; Salicin 6-phosphate; Galactitol 1-phosphate; N-Acetyl-D-galactosamine 6-phosphate; D-Galactosamine 6-phosphate; 2-O-(alpha-D-Mannosyl)-D-glycerate; L-Ascorbate 6-phosphate; Sucrose 6-phosphate; N-Acetylmuramic acid 6-phosphate; 2-O-(6-Phospho-alpha-mannosyl)-D-glycerate

The pathway described above: Phosphotransferase system (PTS) - Actinobacillus succinogenes
KEGG pathway asu02060
Class: Environmental Information Processing > Membrane transport

The phosphoenolpyruvate (PEP)-dependent phosphotransferase system (PTS) is a major mechanism used by bacteria for uptake of carbohydrates, particularly hexoses, hexitols, and disaccharides, where the source of energy is from PEP. The PTS consists of two general components, enzyme I (EI) and histidine phosphocarrier protein (HPr), and of membrane-bound sugar specific permeases (enzymes II). Each enzyme II (EII) complex consists of one or two hydrophobic integral membrane domains (domains C and D) and two hydrophilic domains (domains A and B). EII complexes may exist as distinct proteins or as a single multidomain protein. The PTS catalyzes the uptake of carbohydrates and their conversion into their respective phosphoesters during transport. There are four successive phosphoryl transfers in the PTS. Initial autophosphorylation of EI, using PEP as a substrate, is followed by transfer of the phosphoryl group from EI to HPr. EIIA catalyzes the self-phosphoryl transfer from HPr after which the phosphoryl group is transferred to histidine or cysteine residues of EIIB. The sugar is transported through the membrane-bound EIIC and is phosphorylated by the appropriate sugar-specific EIIB.
